# Carubv10000523m.g targets

Organism: Capsella rubella
Source: PlantRegMap
Method: promoter scan with the factor's binding motif, no further support

Genes with the motif in their promoter (70):
Carubv10000126m.g Carubv10000363m.g Carubv10000447m.g Carubv10000895m.g Carubv10001054m.g Carubv10001160m.g Carubv10001751m.g Carubv10002241m.g Carubv10002379m.g Carubv10002862m.g Carubv10004036m.g Carubv10004794m.g Carubv10005360m.g Carubv10005592m.g Carubv10006251m.g Carubv10006596m.g Carubv10006816m.g Carubv10006832m.g Carubv10007696m.g Carubv10007980m.g Carubv10009182m.g Carubv10009507m.g Carubv10009539m.g Carubv10009830m.g Carubv10011081m.g
Carubv10011360m.g Carubv10011652m.g Carubv10012656m.g Carubv10012740m.g Carubv10012855m.g Carubv10013536m.g Carubv10013765m.g Carubv10014150m.g Carubv10014170m.g Carubv10014939m.g Carubv10016103m.g Carubv10016157m.g Carubv10016260m.g Carubv10016325m.g Carubv10016371m.g Carubv10018700m.g Carubv10019492m.g Carubv10020636m.g Carubv10020707m.g Carubv10020993m.g Carubv10021171m.g Carubv10021250m.g Carubv10021342m.g Carubv10021657m.g Carubv10023648m.g
Carubv10023905m.g Carubv10024702m.g Carubv10025110m.g Carubv10025357m.g Carubv10025580m.g Carubv10026696m.g Carubv10026859m.g Carubv10026907m.g Carubv10027033m.g Carubv10027235m.g Carubv10027266m.g Carubv10027312m.g Carubv10027318m.g Carubv10027903m.g Carubv10027913m.g Carubv10028047m.g Carubv10028069m.g Carubv10028246m.g Carubv10028247m.g Carubv10028517m.g
